MapMan bin: Vesicle trafficking > post-Golgi trafficking > target membrane fusion > membrane fusion complexes > Qb-type SNARE components > Sec20-group component
Species: Lolium perenne
Database: MapMan bin assignment (PLAZA 5.0)
Identifier: 22.3.5.1.2.5
Parent bin: Vesicle trafficking > post-Golgi trafficking > target membrane fusion > membrane fusion complexes > Qb-type SNARE components

Genes assigned to this bin (2):
- V3.Lp_chr1_0G5430
- V3.Lp_chr6_0G12982
